HDAC6 interactions in the central nervous system (part 2 of 2)
Canis familiaris pathway, WikiPathways WP5426
This pathway was inferred from Homo sapiens pathway WP5426.gpml (WP5426_r136865) with a 89.0% conversion rate.
Classified as: regulatory pathway pertinent to the brain

95. HDAC6 is linked to HTT (These data strongly suggest a role for HDAC6 in autophagic clearance of aggregated Htt. These data suggest that HDAC6-dependent retrograde transport on microtubules is used by cells to increase the efficiency and selectivity of autophagic degradation.; PMID 16192271)
96. HDAC6 is linked to MAP1B (HDAC6 suppresses axon regeneration by inhibiting ringer and futsch. NOTE:futch is an alias for MAP1B.; PMID 31919191)
97. HDAC6 is linked to ISG15 (Here, we show that the C-terminal LRLRGG of ISG15 interacts with the binder of ubiquitin zinc finger (BUZ) domain of histone deacetylase 6 (HDAC6). Interferon-stimulated gene 15 (ISG15) and ISG15-linked proteins can associate with members of the selective autophagic process, histone deacetylase 6 (HDAC6) and SQSTM1/p62.; PMID 25429107)
98. HDAC6 is linked to ARID3A (HDAC6 suppresses axon regeneration by inhibiting ringer and futsch. NOTE: ringer is an alias for [human] ARID3A.; PMID 31919191)
99. HDAC9 binds HDAC6 (This study identifies a novel interaction of HDAC9 with HDAC6 in GnRH neuronal cells. Co-immunoprecipitation demonstrated a novel interaction of HDAC9 selectively with the Class IIb HDAC6. HDAC9 interacted with HDAC6 through its second catalytic domain.; PMID 25873389)
100. TPPP -| HDAC6 (notwithstanding piggy-back binding of HDAC6 or SIRT2 to the TPPP/p25-associated tubulin was established. NOTE: p25 is an alias for TPPP.; PMID 25257800)
101. HDAC11 binds HDAC6 (cells and the human promonocytic cell line THP.1 demonstrated that endogenous HDAC6 coimmunoprecipitated with HDAC11 (Fig. 2A). Similarly, endogenous HDAC11 was coimmunoprecipitated by anti-HDAC6 antibody in primary peritoneal macrophages (Fig. 2B). Co-expression of HDAC11, a class IV HDAC and HDAC6 interacting partner. [from the second reference]: Here we report that another HDAC, HDAC6, primarily a cytoplasmic protein, associates with HDAC11 and modulates the expression of IL-10 as a transcriptional activator. To our knowledge, this is the first demonstration of two different HDACs being recruited to the same gene promoter to dictate divergent transcriptional responses.; PMID 24747960, 21170301)
102. SEPTIN7 binds HDAC6 (The physical interaction between septins and HDAC6 is consistent in three distinct biochemical assays; first, co-immunoprecipitation of native SEPT7 and HDAC6 from extracts of cerebrocortical neurons; second, co-immunoprecipitation of SEPT7 and HDAC6 co-expressed in nonneural cells; and finally,beads-capture assay with a pure recombinant SEPT7/6/2 complex and HDAC6. SEPT7 facilitates HDAC6/acetylated a-tubulin interactiond that septins/HDAC6-mediated deacetylation of microtubules is the common mechanism that couples septins and the dynamic growth of microtubules, shared by the dendrites and axons of sprouting neurons.; PMID 24113571)
103. SMAD2 => SMAD2 {P} (inhibited by HDAC6; PMID 26150340)
104. AURKA:NEDD9 complex modifies HDAC6 {P} (Because it was shown that AurA activates HDAC6, our data suggest that ceramide-mediated sequestration of aPKC sustains ciliogenesis by preventing aPKCcat-to-AurA-to-HDAC6 activation. Inhibition of aPKC, AurA, or a downstream target of AurA, HDAC6, restores ciliogenesis in ceramide-depleted cells. Of importance, addition of exogenous C24:1 ceramide reestablishes membrane association of aPKC, restores primary cilia, and accelerates neural process formation. Taken together, these results suggest that ceramide prevents activation of HDAC6 by cytosolic aPKC and AurA, which promotes acetylation of tubulin in primary cilia and, potentially, neural processes. This is the first report on the critical role of ceramide generated by nSMase2 in stem cell ciliogenesis and differentiation. ***from the third reference*** First, prometastatic scaffolding protein HEF1 and AurA kinase at the basal body of cilia in the renal epithelial cells phosphorylates HDAC6, in which the serum growth factor-induced activation of a HEF1-AurA complex allows AurA to phosphorylate and activate HDAC6, which destabilizes the ciliary axoneme by deacetylating tubulin. NOTE:HEF1 is a synonym for NEDD9.; PMID 24694597, 17604723, 23181831)
105. CK2 holoenzyme (CSNK2B:CSNK2A2 complex) catalyses HDAC6 {P} (Both epidermal growth factor receptor(EGFR) [13] and casein kinase 2 (CK2) [14] regulate HDAC6 activity by phosphorylation, leading to changes in cellular acetylated tubulin levels. -------[Reference for the interaction of fHDAC6 with both CK2 isomers(a nd b)]:------- To verify the association of HDAC6 with CK2, we performed a pull-down assay using two recombinant proteins (GST–HDAC6 and CK2 holoenzyme) and individual subunit proteins (Fig. 2C, top). Only CK2 holoenzyme was found to be associated with HDAC6, whereas CK2α and CK2β alone failed to precipitate with HDAC6, indicating that the CK2 holoenzyme associates with HDAC6. Note: There are several homologous for CK2 in NCBI.The selection of CSNK2A1 and CSNK2B are based on the antibody used in the original paper(PubMed 21486957).Accoring to the article, "CK2 holoenzyme was found to be associated with HDAC6, whereas CK2α and CK2β alone failed to precipitate with HDAC6, indicating that the CK2 holoenzyme associates with HDAC6".; PMID 21486957, 25860570, 24086678)
106. GRK2 catalyses HDAC6 {P} (We identify G protein-coupled receptor kinase 2 (GRK2) as a key novel stimulator of HDAC6. GRK2, which levels inversely correlate with the extent of α-tubulin acetylation in epithelial cells and fibroblasts, directly associates with and phosphorylates HDAC6 to stimulate α-tubulin deacetylase activity. Remarkably, phosphorylation of GRK2 itself at S670 specifically potentiates its ability to regulate HDAC6; PMID 30270813, 22193721)
107. GSK3A catalyses HDAC6 {P} (Both GSK3a and GSK3b co-immunoprecipitated with HDAC6.These findings suggest multiple regulatory interactions between HDAC6 and GSK3, including potential direct interactions that is indicated by their co-immunoprecipitation (Fig. 5A), that have context-specific functional outcomes on the actions of HDAC6 and GSK3.; PMID 22022450)
108. GSK3B catalyses HDAC6 {P} (GSK3b was found to co-localize with HDAC6 in hippocampal neurons, and inhibition of GSK3b resulted in decreased binding of antibody to phosphoserine-22, a potential GSK3b phosphorylation site in HDAC6.. We also provide evidence that GSK3b may directly regulate HDAC6. [From the second reference]:Ketamine enhanced the direct interaction of GSK-3 with HDAC6.Co-IP of GSK-3 and HDAC6 in the vehicle and ketamine-treated SPNs showed that ketamine treatment enhanced the direct interaction.; PMID 20520769, 36414713)
109. PRKCZ catalyses HDAC6 {P} (We also show that specific phosphorylation of HDAC6 by PKCζ increases HDAC6 deacetylase activity resulting in reduced acetylated tubulin levels. It also suggests that PKCζ phosphorylation sites are predominantly in the conserved DD1 and DD2 catalytic regions of HDAC6. However, PKCz phosphorylated both serine and threonine residue(s) in DD1 while also phosphorylating predominantly serine residue(s) in DD2 (Fig 2A). Our data demonstrate that HDAC6 is not only present in a protein complex with PKCζ but can also be phosphorylated by PKCζ. NOTE:atipical protein kinase C has two memebrs , one of which is PKCz.; PMID 25860570)
110. EGFR catalyses HDAC6 {P} (Both epidermal growth factor receptor(EGFR) [13] and casein kinase 2 (CK2) [14] regulate HDAC6 activity by phosphorylation, leading to changes in cellular acetylated tubulin levels.; PMID 24086678)
111. (SGK3, SGK1) is linked to HDAC6 (These results suggest that HDAC6 is required for the acute stress-induced upregulation of SGK1/3. [From the second reference]:These results reveal opposing interactions between HDAC6 and GSK3 in regulating tolerance, and indicate that shifting the balance between these two opposing forces on inflammatory tolerance can obliterate or enhance tolerance to LPS in astrocytes.; PMID 22331421, 22022450)
112. VHL binds HDAC6 (The interaction between endogenous VHL and HDAC6 in retinal tissues from control and OIR mice was examined by immunoprecipitation and immunoblotting. Our data also demonstrate that the continuous increase in the HDAC6 level results from the persistent activation of ASK1 in response to oxygen changes; ASK1-mediated phosphorylation of HDAC6 blocks its degradation via the ubiquitin-proteasome pathway. The regulation of HDAC6 by VHL is reminiscent of its action in the control of hypoxia inducible factor-1α (HIF-1α). Under normoxic conditions, oxygen-dependent prolyl hydroxylation of HIF-1α promotes its interaction with VHL, leading to the ubiquitination and proteasomal degradation of HIF-1α; by contrast, under hypoxia, the above ubiquitin-dependent proteolysis of HIF-1α does not occur, resulting in its stabilization (Ivan et al., 2001, Jaakkola et al., 2001).; PMID 32275885)
113. MAPK1 catalyses HDAC6 {P} (As shown in Fig. 6A, endogenous HDAC6 and ERK1/2 interact in both the nuclear and cytoplasmic fractions. In addition, HDAC6(1–503) and HDAC6(448–840) but not HDAC6(840–1215) interact with ERK1/2 (Fig. 6, B and C), suggesting that ERK1/2 could bind to HDAC6 N-terminal catalytic domain 1 (DAC1) or domain 2 (DAC2) independently. As shown in Fig. 8B, depletion of either ERK2 or ERK1 reduced the levels of HDAC6 Ser-1035 phosphorylation approximately to 50% compared with the control. Depletion of both ERK2 and ERK1 additively reduced the phosphorylation levels of HDAC6 Ser-1035 to 28% compared with the control. These results suggest that both ERK1 and ERK2 are involved in HDAC6 Ser-1035 phosphorylation. Consistent with Fig. 8A, knockdown of both ERK1 and ERK2 significantly increased acetylated α-tubulin level compared with the control, indicating that reduction of HDAC6 Ser-1035 Note:ERK2 is a synonym for human MAPK1.; PMID 24089523)
114. MAPK3 catalyses HDAC6 {P} (HDAC6 is phosphorylated by ERK1 in vitro at Thr-1031 and Ser-1035. Note:ERK1 is a homologous for huamn MAPK3.; PMID 24089523)
115. G3BP1 is linked to HDAC6 (HDAC6 appears to colocalize and interact with Ras-GAP SH3 domain-binding protein (G3BP), an SG marker, indicating that HDAC6 might contribute to SG formation; PMID 18079183)
116. PARK7 is linked to HDAC6 (K63-linked polyubiquitination targets misfolded DJ-1 to aggresomes via binding to HDAC6. In cell culture, the association of HDAC6 with polyubiquitinated mutant DJ-1, a protein involved in an early onset form of PD, promoted the formation of aggresomes containing DJ-1 upon proteasome inhibition [88]. This study further demonstrates that HDAC6 preferentially binds K63-linked polyubiquitinated DJ-1 in vivo. DJ-1 ubiquitination recruits HDAC6, which facilitates the transport of DJ-1 to the MTOC, forming the inclusion body. NOTE:dj-1 is a synonym for PARK7; PMID 17846173)
117. MAP3K5 catalyses HDAC6 {P} (ASK1 Interacts with and Phosphorylates HDAC6. We identified ASK1, a serine/threonine kinase of the mitogen-activated protein kinase kinase kinase family (Takeda et al., 2008), as an HDAC6-interacting protein (Figures 3A and 3B). Additional immunoprecipitation experiments confirmed that ASK1 interacted with HDAC6 in retinal lysates (Figure 3C). ASK1 Is Activated in Response to Oxygen Changes, Resulting in HDAC6 Phosphorylation. NOTE: ASK1 is a synonym for MAP3K5.; PMID 32275885)
118. MAPRE1 is linked to HDAC6 (In cultured neurons, HDAC6 is enriched at the distal ends of axons where it interacts with end-binding protein-1 (EB-1) and Arp1, both accumulating at growing tips of microtubules. Note:EB-1 is a alias for MAPRE1.; PMID 22372633, 19737819)
119. ACTR1A is linked to HDAC6 (In cultured neurons, HDAC6 is enriched at the distal ends of axons where it interacts with end-binding protein-1 (EB-1) and Arp1, both accumulating at growing tips of microtubules. Note:ARP1 is an alias for ACTR1A.; PMID 22372633)
120. SHH is linked to HDAC6 (Indeed, we demonstrated the existence of a crosstalk between these two signaling pathways, as the overexpression of the Hh ligand shh also elicited the upregulation of hdac6. [From the second reference]:In summary, we conclude that HDAC6 positively regulates Hh signaling, potentially at two levels: first, at the receptor level (PTCH1/SMO), and second, at a downstream point in the cascade at the level of the transcription factors. [From the third reference]:Inhibiting HDAC6 inactivated the transcription of SHH signaling pathway components.Our data demonstrated that inhibition of HDAC6 in GSCs inactivated Gli1, then downregulated SHH pathway transcriptional targets including Ptch1, Ptch2, anti-apoptosis protein XIAP and stem cell regulator C-myc, but the cell cycle correlated protein Cyclin D1 was not controlled by Gli1 inactivation.; PMID 36982845, 25552369, 29222038)
121. MAP1LC3A is linked to HDAC6 (HDAC6 mediates the recruiment of LC3 to aggresome. These data demonstrate that HDAC6 protein and HDAC6 catalytic function is required for transport of LC3 to the aggresomes. Note:LC3 is an alias for MAP1LC3A name.; PMID 16192271)
122. KALRN binds HDAC6 (PMID 23284848)
123. ELP3 is linked to HDAC6 (Genetic Interactions between HDAC6 and Elp3 Regulate BRP Acetylation and Rescue Defects in TDP-43 Pathogenic MutantExpressing Animals.; PMID 28178513, 24981865)
124. DYNC1I2 is linked to HDAC6 (We demonstrate that HDAC6 has the capacity to bind both polyubiquitinated misfolded proteins and dynein motors, thereby acting to recruit misfolded protein cargo to dynein motors for transport to aggresomes. NOTE: There is a large family of Dynein motor proteins. The selected member here is DYNC1I2. The selection was made based on the material and method section of the original article referring to the anti-dyenin antibody (α-dynein (70.1, Sigma) which is raised against dynein intermediate chain family.According to NCBI there is only one member of the dynein family that represents intermediate chain.; PMID 14675537)

Members (115): MYH9, TUBA4A, BIRC5, VIM, VCP, TAT, MAP1B, GSK3A, NR3C1, MYD88, HDAC4, SHH, HSPA8, KALRN, HSPA4, ITIH4, PTK2B, MAP3K5, SEPTIN7, SNCA, ATP13A2, LOC481709, ARID3A, OPTN, PARK7, MAPRE1, MIIP, ACTR1A, PXN, TWIST1, CYBB, STUB1, ATXN3, HDAC6, BDNF, APOE, BBIP1, MAPT, HDAC11, ERG, HDAC9, SQSTM1, TRIM50, UBD, G3BP1, TPPP, PRKCE, SMAD2, PROM1, RAD23B, AKT1, CFTR, ISG15, EP300, SOD1, GRK2, GSK3B, PRKCZ, EGFR, AURKA, MAPK3, MAPK1, SIRT2, CDC20, HSP90AA1, HSF1, CTNNB1, ELP1, MAPK8, EP400, KAT5, APC, RAC1, DLG4, DLG2, SNCAIP, HTT, ELP3, PPP1CA, SGK3, SGK1, MAP1LC3A, NEDD9, CSNK2B, DCTN1, GRIA2, GRIA1, TARDBP, FUS, DYNC1I2, CSNK2A2, MDH1, NDUFV1, MIF, RHOT1, CNOT6, SP1, FOXP3, CCDC141, HIF1A, PRKN, GARS1, HSPB1, CTTN, XRCC6, PRDX1, PRDX2, DNAJA1, TUBB, TUBB3, TUBA1C, SMAD7, BAX, VHL, BCL2

Compounds: Velvet Antler Polypeptides (VAP), Donepezil, Oligomycin A, Sevoflurane, Methylmercury (MeHg)

Diagram labels: (De)acetylation activity; HDAC6 in complex with other proteins; Regulators of HDAC6; Aggresome-autophagy; Legend; Phosphorylation of HDAC6; Interact / bind (directional interaction); Stimulate / induce; Inhibit / reduce; Interact/Bind (non-directional interaction); Functional interactions: regulate, modulate control, associate, mediate, co-localize; Phosphorylation; Label; Chemical compound; RNA
Notes on components:
- TRIP11 (ATXN3): Burnett et al. also found that ataxin-3 interacts with HDAC6 and dynein motor
- GSK3B: GSK3b was found to co-localize with HDAC6 in hippocampal neurons, and inhibition of GSK3b resulted in decreased binding of antibody to phosphoserine-22, a potential GSK3b phosphorylation site in HDAC6.. We also provide evidence that GSK3b may directly regulate HDAC6.
- AURKA: AurA phosphorylates HDAC6 to activate
- CSNK2B: To verify the association of HDAC6 with CK2, we performed a pull-down assay using two recombinant proteins (GST–HDAC6 and CK2 holoenzyme) and individual subunit proteins (Fig. 2C, top). Only CK2 holoenzyme was found to be associated with HDAC6, whereas CK2α and CK2β alone failed to precipitate with HDAC6, indicating that the CK2 holoenzyme associates with HDAC6
- CSNK2A2: To verify the association of HDAC6 with CK2, we performed a pull-down assay using two recombinant proteins (GST–HDAC6 and CK2 holoenzyme) and individual subunit proteins (Fig. 2C, top). Only CK2 holoenzyme was found to be associated with HDAC6, whereas CK2α and CK2β alone failed to precipitate with HDAC6, indicating that the CK2 holoenzyme associates with HDAC6
- GARS1: Interestingly, pulldown experiments showed that HDAC6 can co-immunoprecipitate with HSPB1 (CMT2E) (Zhang et al., 2007), but also with GlyRS (CMT2D)
- DNAJA1: Proteomic identification and functional characterization of MYH9, Hsc70, and DNAJA1 as novel substrates of HDAC6 deacetylase activity
- SMAD7: Silencing HDAC6 increased SMAD7 protein expression
Literature for components:
- PROM1: PMID 23084749
References:
- Balmik AA et al. (2022) Inter-relationship of Histone Deacetylase-6 with Tau-cytoskeletal organization and remodeling. Eur J Cell Biol. PMID 35092942
- Lafarga V et al. (2012) A novel GRK2/HDAC6 interaction modulates cell spreading and motility. EMBO J. PMID 22193721
- Jianhua F et al. (2017) Chronic social defeat stress leads to changes of behaviour and memory-associated proteins of young mice. Behav Brain Res. PMID 27609644
- Ran J et al. (2020) ASK1-Mediated Phosphorylation Blocks HDAC6 Ubiquitination and Degradation to Drive the Disassembly of Photoreceptor Connecting Cilia. Dev Cell. PMID 32275885
- Han Y et al. (2009) Acetylation of histone deacetylase 6 by p300 attenuates its deacetylase activity. Biochem Biophys Res Commun. PMID 19344692
- Watabe M et al. (2011) Protein kinase CK2 regulates the formation and clearance of aggresomes in response to stress. J Cell Sci. PMID 21486957
- Dompierre JP et al. (2007) Histone deacetylase 6 inhibition compensates for the transport deficit in Huntington's disease by increasing tubulin acetylation. J Neurosci. PMID 17392473
- Olzmann JA et al. (2008) Aggresome formation and neurodegenerative diseases: therapeutic implications. Curr Med Chem. PMID 18220762
- Watanabe S et al. (2020) Aggresome formation and liquid-liquid phase separation independently induce cytoplasmic aggregation of TAR DNA-binding protein 43. Cell Death Dis. PMID 33097688
- Rivieccio MA et al. (2009) HDAC6 is a target for protection and regeneration following injury in the nervous system. Proc Natl Acad Sci U S A. PMID 19884510
- Wu AC et al. (2022) HDAC6 involves in regulating the lncRNA-microRNA-mRNA network to promote the proliferation of glioblastoma cells. J Exp Clin Cancer Res. PMID 35109908
- Brush MH et al. (2004) Deactylase inhibitors disrupt cellular complexes containing protein phosphatases and deacetylases. J Biol Chem. PMID 14670976
- Simonsson M et al. (2005) The balance between acetylation and deacetylation controls Smad7 stability. J Biol Chem. PMID 15831498
- Iwata A et al. (2005) HDAC6 and microtubules are required for autophagic degradation of aggregated huntingtin. J Biol Chem. PMID 16192271
- . PMID 30320895
- Yang W et al. (2018) HDAC6 inhibition induces glioma stem cells differentiation and enhances cellular radiation sensitivity through the SHH/Gli1 signaling pathway. Cancer Lett. PMID 29222038
- Fazal R et al. (2021) HDAC6 inhibition restores TDP-43 pathology and axonal transport defects in human motor neurons with TARDBP mutations. EMBO J. PMID 33694180
- Guo J et al. (2020) Effects of velvet antler polypeptides on Alzheimer's disease cell model via miR-613 HDAC6 pathway. Pak J Pharm Sci. PMID 33361033
- Beier UH et al. (2012) Histone deacetylases 6 and 9 and sirtuin-1 control Foxp3+ regulatory T cell function through shared and isoform-specific mechanisms. Sci Signal. PMID 22715468
- Su M et al. (2016) HDAC6 Regulates the Chaperone-Mediated Autophagy to Prevent Oxidative Damage in Injured Neurons after Experimental Spinal Cord Injury. Oxid Med Cell Longev. PMID 26649145
- Saunders HAJ et al. (2022) Acetylated α-tubulin K394 regulates microtubule stability to shape the growth of axon terminals. Curr Biol. PMID 35081332
- Mazzetti S et al. (2020) Phospho-HDAC6 Gathers Into Protein Aggregates in Parkinson's Disease and Atypical Parkinsonisms. Front Neurosci. PMID 32655357
- Iaconelli J et al. (2017) Lysine Deacetylation by HDAC6 Regulates the Kinase Activity of AKT in Human Neural Progenitor Cells. ACS Chem Biol. PMID 28628306
- Todd PK et al. (2010) Histone deacetylases suppress CGG repeat-induced neurodegeneration via transcriptional silencing in models of fragile X tremor ataxia syndrome. PLoS Genet. PMID 21170301
- Cook C et al. (2012) Loss of HDAC6, a novel CHIP substrate, alleviates abnormal tau accumulation. Hum Mol Genet. PMID 22492994
- Lee JB et al. (2012) Histone deacetylase 6 gates the synaptic action of acute stress in prefrontal cortex. J Physiol. PMID 22331421
- Zhang X et al. (2007) HDAC6 modulates cell motility by altering the acetylation level of cortactin. Mol Cell. PMID 17643370
- Kawaguchi Y et al. (2003) The deacetylase HDAC6 regulates aggresome formation and cell viability in response to misfolded protein stress. Cell. PMID 14675537
- Wenzel ED et al. (2019) Histone deacetylase 6 inhibition rescues axonal transport impairments and prevents the neurotoxicity of HIV-1 envelope protein gp120. Cell Death Dis. PMID 31515470
- Parmigiani RB et al. (2008) HDAC6 is a specific deacetylase of peroxiredoxins and is involved in redox regulation. Proc Natl Acad Sci U S A. PMID 18606987
- Watanabe Y et al. (2014) Dendrite development regulated by the schizophrenia-associated gene FEZ1 involves the ubiquitin proteasome system. Cell Rep. PMID 24726361
- Ling X et al. (2020) Exosomes from human urine-derived stem cells enhanced neurogenesis via miR-26a/HDAC6 axis after ischaemic stroke. J Cell Mol Med. PMID 31667951
- Gal J et al. (2013) HDAC6 regulates mutant SOD1 aggregation through two SMIR motifs and tubulin acetylation. J Biol Chem. PMID 23580651
- Tsai YC et al. (2012) The Guanine nucleotide exchange factor kalirin-7 is a novel synphilin-1 interacting protein and modifies synphilin-1 aggregate transport and formation. PLoS One. PMID 23284848
- Wu Y et al. (2010) IIp45 inhibits cell migration through inhibition of HDAC6. J Biol Chem. PMID 20008322
- Cheng F et al. (2014) Divergent roles of histone deacetylase 6 (HDAC6) and histone deacetylase 11 (HDAC11) on the transcriptional regulation of IL10 in antigen presenting cells. Mol Immunol. PMID 24747960
- Li B et al. (2021) Acetylation of NDUFV1 induced by a newly synthesized HDAC6 inhibitor HGC rescues dopaminergic neuron loss in Parkinson models. iScience. PMID 33851105
- Hu JX et al. (2022) Macrophage migration inhibitory factor (MIF) acetylation protects neurons from ischemic injury. Cell Death Dis. PMID 35585040
- Perry S et al. (2017) The Role of Histone Deacetylase 6 in Synaptic Plasticity and Memory. Cell Rep. PMID 28178513
- Chen Y et al. (2019) OCT4B-190 protects against ischemic stroke by modulating GSK-3β/HDAC6. Exp Neurol. PMID 30981804
- Kim SH et al. (2010) Amyotrophic lateral sclerosis-associated proteins TDP-43 and FUS/TLS function in a common biochemical complex to co-regulate HDAC6 mRNA. J Biol Chem. PMID 20720006
- Govindarajalu G et al. (2018) N-terminal truncations of human bHLH transcription factor Twist1 leads to the formation of aggresomes. Mol Cell Biochem. PMID 28779345
- Mangas-Sanjuan V et al. (2015) Tubulin acetylation promoting potency and absorption efficacy of deacetylase inhibitors. Br J Pharmacol. PMID 25257800
- Pezzotta A et al. (2023) Combined Inhibition of Hedgehog and HDAC6: In Vitro and In Vivo Studies Reveal a New Role for Lysosomal Stress in Reducing Glioblastoma Cell Viability. Int J Mol Sci. PMID 36982845
- Liu Z et al. (2020) Histone deacetylase-6 modulates amyloid beta-induced cognitive dysfunction rats by regulating PTK2B. Neuroreport. PMID 32453021
- Xu L et al. (2021) HDAC6 Negatively Regulates miR-155-5p Expression to Elicit Proliferation by Targeting RHEB in Microvascular Endothelial Cells under Mechanical Unloading. Int J Mol Sci. PMID 34638868
- Vargas EJM et al. (2020) The microtubule regulator ringer functions downstream from the RNA repair/splicing pathway to promote axon regeneration. Genes Dev. PMID 31919191
- Falkenberg KJ et al. (2014) Histone deacetylases and their inhibitors in cancer, neurological diseases and immune disorders. Nat Rev Drug Discov. PMID 25131830
- Go S et al. (2021) DNA methyltransferase- and histone deacetylase-mediated epigenetic alterations induced by low-level methylmercury exposure disrupt neuronal development. Arch Toxicol. PMID 33454822
- Wang R et al. (2019) ATP13A2 facilitates HDAC6 recruitment to lysosome to promote autophagosome-lysosome fusion. J Cell Biol. PMID 30538141
- Olzmann JA et al. (2007) Parkin-mediated K63-linked polyubiquitination targets misfolded DJ-1 to aggresomes via binding to HDAC6. J Cell Biol. PMID 17846173
- Trzeciakiewicz H et al. (2020) An HDAC6-dependent surveillance mechanism suppresses tau-mediated neurodegeneration and cognitive decline. Nat Commun. PMID 33139698
- Naftelberg S et al. (2016) Phosphatidylserine Ameliorates Neurodegenerative Symptoms and Enhances Axonal Transport in a Mouse Model of Familial Dysautonomia. PLoS Genet. PMID 27997532
- Chen PB et al. (2013) Hdac6 regulates Tip60-p400 function in stem cells. Elife. PMID 24302573
- Ageta-Ishihara N et al. (2013) Septins promote dendrite and axon development by negatively regulating microtubule stability via HDAC6-mediated deacetylation. Nat Commun. PMID 24113571
- Beurel E (2011) HDAC6 regulates LPS-tolerance in astrocytes. PLoS One. PMID 22022450
- He Q et al. (2014) Primary cilia in stem cells and neural progenitors are regulated by neutral sphingomyelinase 2 and ceramide. Mol Biol Cell. PMID 24694597
- Wang M et al. (2022) Upregulation of MDH1 acetylation by HDAC6 inhibition protects against oxidative stress-derived neuronal apoptosis following intracerebral hemorrhage. Cell Mol Life Sci. PMID 35678904
- Smith AST et al. (2022) HDAC6 Inhibition Corrects Electrophysiological and Axonal Transport Deficits in a Human Stem Cell-Based Model of Charcot-Marie-Tooth Disease (Type 2D). Adv Biol (Weinh). PMID 34958183
- Williams KA et al. (2013) Extracellular signal-regulated kinase (ERK) phosphorylates histone deacetylase 6 (HDAC6) at serine 1035 to stimulate cell migration. J Biol Chem. PMID 24089523
- Ryu HW et al. (2017) HDAC6 regulates sensitivity to cell death in response to stress and post-stress recovery. Cell Stress Chaperones. PMID 28116619
- Lee S et al. (2020) The Role of HDAC6 in TDP-43-Induced Neurotoxicity and UPS Impairment. Front Cell Dev Biol. PMID 33282865
- Dhanyamraju PK et al. (2015) Histone deacetylase 6 represents a novel drug target in the oncogenic Hedgehog signaling pathway. Mol Cancer Ther. PMID 25552369
- Jian WX et al. (2020) Donepezil attenuates vascular dementia in rats through increasing BDNF induced by reducing HDAC6 nuclear translocation. Acta Pharmacol Sin. PMID 31913348
- Ding H et al. (2008) Histone deacetylase 6 interacts with the microtubule-associated protein tau. J Neurochem. PMID 18636984
- Hubbert C et al. (2002) HDAC6 is a microtubule-associated deacetylase. Nature. PMID 12024216
- Yan J et al. (2013) SQSTM1/p62 interacts with HDAC6 and regulates deacetylase activity. PLoS One. PMID 24086678
- . PMID 19167333
- Roca-Agujetas V et al. (2021) Cholesterol alters mitophagy by impairing optineurin recruitment and lysosomal clearance in Alzheimer's disease. Mol Neurodegener. PMID 33685483
- Liesz A et al. (2013) Boosting regulatory T cells limits neuroinflammation in permanent cortical stroke. J Neurosci. PMID 24174668
- Loktev AV et al. (2008) A BBSome subunit links ciliogenesis, microtubule stability, and acetylation. Dev Cell. PMID 19081074
- Sferra R et al. (2017) The possible prognostic role of histone deacetylase and transforming growth factor β/Smad signaling in high grade gliomas treated by radio-chemotherapy: a preliminary immunohistochemical study. Eur J Histochem. PMID 28735518
- Burnett BG et al. (2005) The polyglutamine neurodegenerative protein ataxin 3 regulates aggresome formation. Proc Natl Acad Sci U S A. PMID 15767577
- Pugacheva EN et al. (2007) HEF1-dependent Aurora A activation induces disassembly of the primary cilium. Cell. PMID 17604723
- Du Y et al. (2015) aPKC phosphorylation of HDAC6 results in increased deacetylation activity. PLoS One. PMID 25860570
- Fukuda T et al. (2016) Rescue of CAMDI deletion-induced delayed radial migration and psychiatric behaviors by HDAC6 inhibitor. EMBO Rep. PMID 27737934
- Birdsey GM et al. (2012) The transcription factor Erg regulates expression of histone deacetylase 6 and multiple pathways involved in endothelial cell migration and angiogenesis. Blood. PMID 22117042
- Kwon S et al. (2007) The deacetylase HDAC6 is a novel critical component of stress granules involved in the stress response. Genes Dev. PMID 18079183
- Kim JY et al. (2020) Cortactin deacetylation by HDAC6 and SIRT2 regulates neuronal migration and dendrite morphogenesis during cerebral cortex development. Mol Brain. PMID 32711564
- Espallergues J et al. (2012) HDAC6 regulates glucocorticoid receptor signaling in serotonin pathways with critical impact on stress resilience. J Neurosci. PMID 22457490
- Kalveram B et al. (2008) The ubiquitin-like modifier FAT10 interacts with HDAC6 and localizes to aggresomes under proteasome inhibition. J Cell Sci. PMID 19033385
- Jian W et al. (2017) Inhibition of HDAC6 increases acetylation of peroxiredoxin1/2 and ameliorates 6-OHDA induced dopaminergic injury. Neurosci Lett. PMID 28823893
- Gao YS et al. (2007) Histone deacetylase 6 regulates growth factor-induced actin remodeling and endocytosis. Mol Cell Biol. PMID 17938201
- Fan B et al. (2020) ATP depletion induced cochlear hair cells death through histone deacetylation in vitro. Neurosci Lett. PMID 32200029
- Perez M et al. (2009) Tau--an inhibitor of deacetylase HDAC6 function. J Neurochem. PMID 19457097
- Youn GS et al. (2017) Crosstalk between HDAC6 and Nox2-based NADPH oxidase mediates HIV-1 Tat-induced pro-inflammatory responses in astrocytes. Redox Biol. PMID 28499252
- Skoge RH et al. (2016) SIRT2 inactivation reveals a subset of hyperacetylated perinuclear microtubules inaccessible to HDAC6. J Cell Sci. PMID 27311481
- Mahady L et al. (2018) Frontal Cortex Epigenetic Dysregulation During the Progression of Alzheimer's Disease. J Alzheimers Dis. PMID 29439356
- Southwood CM et al. (2007) Microtubule deacetylases, SirT2 and HDAC6, in the nervous system. Neurochem Res. PMID 16933150
- Nakashima H et al. (2015) Interferon-stimulated gene 15 (ISG15) and ISG15-linked proteins can associate with members of the selective autophagic process, histone deacetylase 6 (HDAC6) and SQSTM1/p62. J Biol Chem. PMID 25429107
- Yoshino Y et al. (2022) Corticosterone-mediated regulation and functions of miR-218-5p in rat brain. Sci Rep. PMID 34996981
- Salian-Mehta S et al. (2015) Novel Interaction of Class IIb Histone Deacetylase 6 (HDAC6) with Class IIa HDAC9 Controls Gonadotropin Releasing Hormone (GnRH) Neuronal Cell Survival and Movement. J Biol Chem. PMID 25873389
- Fusco C et al. (2012) The E3-ubiquitin ligase TRIM50 interacts with HDAC6 and p62, and promotes the sequestration and clearance of ubiquitinated proteins into the aggresome. PLoS One. PMID 22792322
- Subramanian C et al. (2011) HDAC6 deacetylates Ku70 and regulates Ku70-Bax binding in neuroblastoma. Neoplasia. PMID 21847364
- Yang WB et al. (2020) Increased activation of HDAC1/2/6 and Sp1 underlies therapeutic resistance and tumor growth in glioblastoma. Neuro Oncol. PMID 32328646
- Dubois F et al. (2017) Paxillin regulates cell polarization and anterograde vesicle trafficking during cell migration. Mol Biol Cell. PMID 29046398
- Chen S et al. (2010) HDAC6 regulates mitochondrial transport in hippocampal neurons. PLoS One. PMID 20520769
- Li Y et al. (2013) Histone deacetylase 6 plays a role as a distinct regulator of diverse cellular processes. FEBS J. PMID 23181831
- Li S et al. (2015) Histone deacetylase 6 promotes growth of glioblastoma through inhibition of SMAD2 signaling. Tumour Biol. PMID 26150340
- Boyault C et al. (2007) HDAC6 controls major cell response pathways to cytotoxic accumulation of protein aggregates. Genes Dev. PMID 17785525
- Kalinski AL et al. (2019) Deacetylation of Miro1 by HDAC6 blocks mitochondrial transport and mediates axon growth inhibition. J Cell Biol. PMID 31068376
- Into T et al. (2010) Regulation of MyD88 aggregation and the MyD88-dependent signaling pathway by sequestosome 1 and histone deacetylase 6. J Biol Chem. PMID 20837465
- Mak AB et al. (2012) Regulation of CD133 by HDAC6 promotes β-catenin signaling to suppress cancer cell differentiation. Cell Rep. PMID 23084749
- Benoy V et al. (2018) HDAC6 is a therapeutic target in mutant GARS-induced Charcot-Marie-Tooth disease. Brain. PMID 29415205
- Miskiewicz K et al. (2014) HDAC6 is a Bruchpilot deacetylase that facilitates neurotransmitter release. Cell Rep. PMID 24981865
- Mo Z et al. (2018) Aberrant GlyRS-HDAC6 interaction linked to axonal transport deficits in Charcot-Marie-Tooth neuropathy. Nat Commun. PMID 29520015
- Li G et al. (2019) Developmental neurotoxicity in the context of multiple sevoflurane exposures: Potential role of histone deacetylase 6. Neurotoxicol Teratol. PMID 31251981
- Li X et al. (2022) Ketamine impairs growth cone and synaptogenesis in human GABAergic projection neurons via GSK-3β and HDAC6 signaling. Mol Psychiatry. PMID 36414713
- Sen A et al. (2015) ApoE4 and Aβ Oligomers Reduce BDNF Expression via HDAC Nuclear Translocation. J Neurosci. PMID 25972179
- . PMID 20886111
- Zilberman Y et al. (2009) Regulation of microtubule dynamics by inhibition of the tubulin deacetylase HDAC6. J Cell Sci. PMID 19737819
- d'Ydewalle C et al. (2012) HDAC6 at the Intersection of Neuroprotection and Neurodegeneration. Traffic. PMID 22372633
- Zhang L et al. (2015) Proteomic identification and functional characterization of MYH9, Hsc70, and DNAJA1 as novel substrates of HDAC6 deacetylase activity. Protein Cell. PMID 25311840
- Youn GS et al. (2015) HDAC6 mediates HIV-1 tat-induced proinflammatory responses by regulating MAPK-NF-kappaB/AP-1 pathways in astrocytes. Glia. PMID 26031809
- Ma J et al. (2018) Pharmacological inhibition of HDAC6 reverses cognitive impairment and tau pathology as a result of cisplatin treatment. Acta Neuropathol Commun. PMID 30270813
- Jiang Q et al. (2008) Direct binding with histone deacetylase 6 mediates the reversible recruitment of parkin to the centrosome. J Neurosci. PMID 19036992